Fatty acid biosynthesis in Palleronia marisminoris

Class: Lipid metabolism. Proteins placed by automatic annotation (unreviewed entries).

Member: enoyl-[acyl-carrier-protein] reductase (NADH) (EC 1.3.1.9). Genes: fabI_1 (PAM7066_01247, A0A1Y5S0X2), fabI_2 (PAM7066_03020, A0A1Y5TD43)
  a 2,3-saturated acyl-[ACP] + NAD(+) = a (2E)-enoyl-[ACP] + NADH + H(+) [RHEA:10240]
Member: beta-ketoacyl-[acyl-carrier-protein] synthase III (EC 2.3.1.180). Genes: fabH (PAM7066_00501, A0A1Y5RIQ1)
  malonyl-[ACP] + acetyl-CoA + H(+) = 3-oxobutanoyl-[ACP] + CO2 + CoA [RHEA:12080]
Member: 3-hydroxyacyl-[acyl-carrier-protein] dehydratase (EC 4.2.1.59). Genes: fabA (PAM7066_01245, A0A1Y5S0W2)
  a (3R)-hydroxyacyl-[ACP] = a (2E)-enoyl-[ACP] + H2O [RHEA:13097]
Member: 3-oxoacyl-[acyl-carrier-protein] reductase (EC 1.1.1.100). Genes: fabG_1 (PAM7066_00454, A0A1Y5RL32)
  a (3R)-hydroxyacyl-[ACP] + NADP(+) = a 3-oxoacyl-[ACP] + NADPH + H(+) [RHEA:17397]
Member: beta-ketoacyl-[acyl-carrier-protein] synthase I (EC 2.3.1.41); beta-ketoacyl-[acyl-carrier-protein] synthase II (EC 2.3.1.179). Genes: fabF_1 (PAM7066_00452, A0A1Y5RGS6)
  a fatty acyl-[ACP] + malonyl-[ACP] + H(+) = a 3-oxoacyl-[ACP] + holo-[ACP] + CO2 [RHEA:22836]
  (9Z)-hexadecenoyl-[ACP] + malonyl-[ACP] + H(+) = 3-oxo-(11Z)-octadecenoyl-[ACP] + holo-[ACP] + CO2 [RHEA:55040]
Other members. Genes: acpP (PAM7066_00453, A0A1Y5RIM1), accB (PAM7066_00579, A0A1Y5RME4)
